Organism: Sterolibacterium denitrificans. Proteins placed by automatic annotation (unreviewed entries).

Member: enoyl-[acyl-carrier-protein] reductase (NADH) (EC 1.3.1.9). Genes: ACY05_01085 (A0A656Z8B4)
  a 2,3-saturated acyl-[ACP] + NAD(+) = a (2E)-enoyl-[ACP] + NADH + H(+) [RHEA:10240]
Member: beta-ketoacyl-[acyl-carrier-protein] synthase III (EC 2.3.1.180). Genes: fabH (SDENCHOL_20185, A0A7Z7HR40)
  malonyl-[ACP] + acetyl-CoA + H(+) = 3-oxobutanoyl-[ACP] + CO2 + CoA [RHEA:12080]
Member: 3-oxoacyl-[acyl-carrier-protein] reductase (EC 1.1.1.100). Genes: fabG (SDENCHOL_20187, A0A7Z7HS34)
  a (3R)-hydroxyacyl-[ACP] + NADP(+) = a 3-oxoacyl-[ACP] + NADPH + H(+) [RHEA:17397]
Member: beta-ketoacyl-[acyl-carrier-protein] synthase I (EC 2.3.1.41); beta-ketoacyl-[acyl-carrier-protein] synthase II (EC 2.3.1.179). Genes: fabF (SDENCHOL_20189, A0A7Z7HR85)
  a fatty acyl-[ACP] + malonyl-[ACP] + H(+) = a 3-oxoacyl-[ACP] + holo-[ACP] + CO2 [RHEA:22836]
  (9Z)-hexadecenoyl-[ACP] + malonyl-[ACP] + H(+) = 3-oxo-(11Z)-octadecenoyl-[ACP] + holo-[ACP] + CO2 [RHEA:55040]
Other members. Genes: ACY05_00165 (A0A656Z7J1), acpP (SDENCHOL_20188, A0A7Z7HRQ3), fabI (SDENCHOL_20847, A0A7Z7HSB3), accB (SDENCHOL_10266, A0A7Z7MU60)

Pathway: fatty acid biosynthesis (lipid metabolism) in Sterolibacterium denitrificans.
